UMP biosynthesis via de novo pathway in Pseudomonas viridiflava ICMP 13104

Class: Pyrimidine metabolism. Proteins placed by automatic annotation (unreviewed entries).

Sub-pathway: (S)-dihydroorotate from bicarbonate
Step 1 of 3: carbamoyl-phosphate synthase (glutamine-hydrolyzing) (EC 6.3.5.5); glutaminase (EC 3.5.1.2). Genes: carA (AO067_14870, A0A0W0H2R4)
  hydrogencarbonate + L-glutamine + 2 ATP + H2O = carbamoyl phosphate + L-glutamate + 2 ADP + phosphate + 2 H(+) [RHEA:18633]
  L-glutamine + H2O = L-glutamate + NH4(+) [RHEA:15889]
Step 1 of 3: carbamoyl-phosphate synthase (glutamine-hydrolyzing) (EC 6.3.5.5); carbamoyl-phosphate synthase (ammonia) (EC 6.3.4.16). Genes: carB (AO067_14875, A0A0W0H2T4)
  hydrogencarbonate + L-glutamine + 2 ATP + H2O = carbamoyl phosphate + L-glutamate + 2 ADP + phosphate + 2 H(+) [RHEA:18633]
  hydrogencarbonate + NH4(+) + 2 ATP = carbamoyl phosphate + 2 ADP + phosphate + 2 H(+) [RHEA:18029]
Step 2 of 3: aspartate carbamoyltransferase (EC 2.1.3.2). Genes: pyrB (AO067_07115, A0A0W0IHV2)
  carbamoyl phosphate + L-aspartate = N-carbamoyl-L-aspartate + phosphate + H(+) [RHEA:20013]
Step 3 of 3: dihydroorotase (EC 3.5.2.3). Genes: pyrC (AO067_16375, A0A0W0HUC0)
  (S)-dihydroorotate + H2O = N-carbamoyl-L-aspartate + H(+) [RHEA:24296]

Sub-pathway: orotate from (S)-dihydroorotate (quinone route)
Step 1 of 1: dihydroorotate dehydrogenase (quinone) (EC 1.3.5.2). Genes: pyrD (AO067_19030, A0A0W0H8Q7)
  (S)-dihydroorotate + a quinone = orotate + a quinol [RHEA:30187]

Sub-pathway: UMP from orotate
Step 1 of 2: orotate phosphoribosyltransferase (EC 2.4.2.10). Genes: pyrE (AO067_03735, A0A0W0ICZ8)
  orotidine 5'-phosphate + diphosphate = orotate + 5-phospho-alpha-D-ribose 1-diphosphate [RHEA:10380]
Step 2 of 2: orotidine-5'-phosphate decarboxylase (EC 4.1.1.23). Genes: pyrF (AO067_09985, A0A0W0IBL3)
  orotidine 5'-phosphate + H(+) = UMP + CO2 [RHEA:11596]
